Alanine and Aspartate Metabolism in Luteipulveratus halotolerans C296001
Subsystem of EMBL GEMs Luteipulveratus halotolerans C296001, a genome-scale metabolic model of Luteipulveratus halotolerans C296001. It holds 7 reactions and 9 genes.
The model file names no subsystems; reactions are grouped by the subsystem or pathway that their identifiers have in BiGG, VMH, KEGG or MetaCyc, so a group may be only a fragment of its pathway.

1. Alanine racemase (ALAR), EC 5.1.1.1
   L-Alanine <-> D-Alanine  (cytosol)
   Genes: WP_071606383.1

2. D-Amino acid dehydrogenase (DAAD), EC 1.4.99.1
   D-Alanine + Flavin adenine dinucleotide oxidized + H2O -> Flavin adenine dinucleotide reduced + Ammonium + Pyruvate  (cytosol)
   Genes: WP_050668310.1

3. L-alanine transaminase (ALATA_L), EC 2.6.1.2
   2-Oxoglutarate + L-Alanine <-> L-Glutamate + Pyruvate  (cytosol)
   Genes: WP_050668691.1 or WP_050668759.1 or WP_050671805.1

4. Aspartate transaminase (ASPTA), EC 2.6.1.1
   2-Oxoglutarate + L-Aspartate <-> L-Glutamate + Oxaloacetate  (cytosol)
   Genes: WP_050668689.1 or WP_050668691.1 or WP_050671225.1 or WP_050671805.1

5. L-asparaginase (ASNN), EC 3.5.1.38
   L-Asparagine + H2O -> L-Aspartate + Ammonium  (cytosol)
   Genes: WP_071606593.1

6. Asparagine synthase (glutamine-hydrolysing) (ASNS1), EC 6.3.5.4
   L-Aspartate + ATP + L-Glutamine + H2O -> AMP + L-Asparagine + L-Glutamate + H+ + Diphosphate  (cytosol)

7. L-aspartate oxidase (ASPO1), EC 1.4.3.2
   L-Aspartate + H2O + O2 -> Hydrogen peroxide + Ammonium + Oxaloacetate  (cytosol)
   Genes: WP_050668867.1

Genes: WP_071606383.1, WP_050668691.1, WP_050668759.1, WP_050671805.1, WP_071606593.1, WP_050668867.1, WP_050668689.1, WP_050671225.1, WP_050668310.1